AGORA2 Veillonella montpellierensis DNF00314: genome-scale metabolic model of Veillonella montpellierensis DNF00314 (version 2.01)
AGORA2 reconstructs the metabolism of human-associated microbes: drafts from KBase/ModelSEED refined with the DEMETER pipeline (Heinken et al. 2023, PMID 36658342).

The model has 1038 reactions, 990 metabolites and 448 genes. Metabolites by compartment: cytosol 792, extracellular space 99, periplasm 99.

Subsystems (reactions, genes):
- Transport, periplasmatic: 205, 0
- Fatty acid synthesis: 110, 7
- Exchange/demand reaction: 106, 99
- Glycerophospholipid metabolism: 93, 12
- Nucleotide interconversion: 51, 29
- Lipopolysaccharide biosynthesis: 30, 17
- Vitamin B12 metabolism: 25, 17
- Folate metabolism: 22, 16
- Cell wall biosynthesis: 22, 17
- Valine, leucine, and isoleucine metabolism: 21, 12
- Glycolysis/gluconeogenesis: 19, 13
- Peptide metabolism: 18, 4
- Ubiquinone and other terpenoid-quinone biosynthesis: 18, 7
- Terpenoid backbone biosynthesis: 14, 6
- Pyruvate metabolism: 13, 12
- Citric acid cycle: 13, 10
- Arginine and proline metabolism: 13, 10
- Methionine and cysteine metabolism: 13, 12
- Pentose phosphate pathway: 13, 11
- Phenylalanine metabolism: 12, 9
- Purine synthesis: 11, 9
- Vitamin B2 metabolism: 11, 8
- Reactions with no subsystem: 11, 3
- Purine catabolism: 10, 11
- CoA synthesis: 10, 8
- Glycine, serine, alanine, and threonine metabolism: 10, 10
- Fatty acid oxidation: 9, 6
- Pyrimidine synthesis: 9, 16
- NAD metabolism: 9, 12
- Tryptophan metabolism: 8, 7
- Thiamine metabolism: 8, 5
- Heme synthesis: 8, 7
- Aminosugar metabolism: 8, 9
- Lysine metabolism: 7, 6
- Alanine and aspartate metabolism: 7, 8
- Pyrimidine catabolism: 7, 8
- Vitamin B6 metabolism: 6, 5
- Propanoate metabolism: 6, 7
- Nucleotide salvage pathway: 4, 5
- Glutamate metabolism: 4, 5
- Biotin metabolism: 4, 4
- Cholesterol metabolism: 4, 3
- Urea cycle: 3, 2
- Galactose metabolism: 3, 4
- tRNA Charging: 3, 4
- Tyrosine metabolism: 3, 3
- Pentose and glucuronate interconversions: 2, 2
- Glutathione metabolism: 2, 4
- Nucleotide sugar metabolism: 2, 0
- Glyoxylate and dicarboxylate metabolism: 2, 5
- Selenoamino acid metabolism: 2, 2
- Carbon fixation pathways in prokaryotes: 1, 1
- Beta-alanine metabolism: 1, 1
- Aminobenzoate degradation: 1, 1
- Transport, extracellular: 1, 0
- Fructose and mannose metabolism: 1, 1
- Tetrahydrobiopterin metabolism: 1, 3
- Miscellaneous: 1, 2
- Histidine metabolism: 1, 1
- Unassigned: 1, 2
- Oxidative phosphorylation: 1, 1
- ROS detoxification: 1, 1
- Others: 1, 1
- Sulfur metabolism: 1, 0
- CoA catabolism: 1, 1